# Protein biosynthesis > ribosome biogenesis > large ribosomal subunit (LSU) > LSU proteome > component RPL26

Organism: Trifolium pratense
Source: MapMan bin assignment (PLAZA 5.0)

Genes assigned to this bin (3):
- TPR.G1268
- TPR.G34853
- TPR.G36839

Identifier: 17.1.2.1.26
Parent bin: Protein biosynthesis > ribosome biogenesis > large ribosomal subunit (LSU) > LSU proteome
